# Cell cycle organisation > cell cycle control > cyclin-dependent regulation > cyclin-dependent protein kinase complex > catalytic component CDKA

Organism: Salvia bowleyana
Source: MapMan bin assignment (PLAZA 5.0)

Genes assigned to this bin (1):
- SalBow4G0781

Identifier: 13.1.1.2.1
Parent bin: Cell cycle organisation > cell cycle control > cyclin-dependent regulation > cyclin-dependent protein kinase complex
